Organism: Pantoea wallisii. Proteins placed by automatic annotation (unreviewed entries).

Member: ribonucleoside-diphosphate reductase (EC 1.17.4.1). Genes: HA48_20695 (A0A1X1CVJ6), HA48_20700 (A0A1X1CVM4)
  a 2'-deoxyribonucleoside 5'-diphosphate + [thioredoxin]-disulfide + H2O = a ribonucleoside 5'-diphosphate + [thioredoxin]-dithiol [RHEA:23252]
Other members. Genes: HA48_11780 (A0A1X1D8G1)

Pathway: DNA replication (genetic information processing) in Pantoea wallisii.
